NAD(+) biosynthesis in Eisenbergiella massiliensis

Class: Cofactor biosynthesis. Proteins placed by automatic annotation (unreviewed entries).

Sub-pathway: nicotinate D-ribonucleotide from nicotinate
Step 1 of 1: nicotinate phosphoribosyltransferase (EC 6.3.4.21). Genes: DXC51_08620 (A0A3E3I6L7)
  5-phospho-alpha-D-ribose 1-diphosphate + nicotinate + ATP + H2O = nicotinate beta-D-ribonucleotide + ADP + phosphate + diphosphate [RHEA:36163]

Sub-pathway: deamido-NAD(+) from nicotinate D-ribonucleotide
Step 1 of 1: nicotinate-nucleotide adenylyltransferase (EC 2.7.7.18). Genes: nadD (DXC51_02650, A0A3E3IBL7)
  nicotinate beta-D-ribonucleotide + ATP + H(+) = deamido-NAD(+) + diphosphate [RHEA:22860]

Sub-pathway: NAD(+) from deamido-NAD(+) (L-Gln route)
Step 1 of 1: NAD(+) synthase (glutamine-hydrolyzing) (EC 6.3.5.1). Genes: nadE (DXC51_06615, A0A3E3ICD3)
  deamido-NAD(+) + L-glutamine + ATP + H2O = L-glutamate + AMP + diphosphate + NAD(+) + H(+) [RHEA:24384]
